Pyruvate oxidation in Stigmatella aurantiaca DW43-1

Genome GCF_000165485.1 (Myxococcota); 3 of 10 orthologous groups present.

- AcoB, Pyruvate/2-oxoglutarate/acetoin dehydrogenase complex, dehydrogenase (E1) component, beta subunit (COG0022; EC 1.2.4.1): STAUR_RS16750 (WP_013375728.1, 328 aa), STAUR_RS23990 (WP_013376492.1, 326 aa), STAUR_RS24075 (WP_013376505.1, 351 aa)
- AceF, Pyruvate/2-oxoglutarate dehydrogenase complex, dihydrolipoamide acyltransferase (E2) component (COG0508; EC 2.3.1.12): STAUR_RS16755 (WP_002616706.1, 533 aa), STAUR_RS22985 (WP_013376383.1, 421 aa), STAUR_RS33045 (WP_002616369.1, 396 aa)
- AcoA, TPP-dependent pyruvate or acetoin dehydrogenase subunit alpha (COG1071; EC 1.2.4.1): STAUR_RS16745 (WP_002616722.1, 373 aa), STAUR_RS23995 (WP_013376493.1, 347 aa), STAUR_RS24070 (WP_013376504.1, 337 aa)
Not found in this genome: PorA (COG0674), PorB (COG1013), PorG (COG1014), PorD (COG1144), PflD (COG1882), AceE (COG2609), PDC1 (COG3961)
